A KEGG organism pathway
Organism: Actinomadura citrea (Prokaryotes > Bacteria > Actinomycetota > Actinomadura)
Derived from the reference map by orthology, which does not show that the pathway is active here.

[Reaction sequence 1 (genes listed for only part of it)]
(1) trans-Cinnamate => cis-3-(3-Carboxyethenyl)-3,5-cyclohexadiene-1,2-diol. trans-Cinnamate + Oxygen + NADH + H+ <=> cis-3-(3-Carboxyethenyl)-3,5-cyclohexadiene-1,2-diol + NAD+ (R06783, EC 1.14.12.19). Catalysed by 3-phenylpropionate/trans-cinnamate dioxygenase ferredoxin reductase component: OG979_04445, OG979_05485, OG979_09060.
(2) cis-3-(3-Carboxyethenyl)-3,5-cyclohexadiene-1,2-diol => trans-2,3-Dihydroxycinnamate. Reaction R06785. No gene is listed for this step.
(3) From the substrate of step 1: trans-Cinnamate => trans-3-Hydroxycinnamate. Reaction R06781. No gene is listed for this step.
(4) trans-3-Hydroxycinnamate => trans-2,3-Dihydroxycinnamate. trans-3-Hydroxycinnamate + Oxygen + NADH + H+ <=> trans-2,3-Dihydroxycinnamate + H2O + NAD+ (R06787, EC 1.14.13.127). Catalysed by 3-(3-hydroxy-phenyl)propionate hydroxylase: OG979_34185.
(5) trans-2,3-Dihydroxycinnamate => 2-Hydroxy-6-ketononatrienedioate. trans-2,3-Dihydroxycinnamate + Oxygen <=> 2-Hydroxy-6-ketononatrienedioate (R06788, EC 1.13.11.16). Catalysed by 2,3-dihydroxyphenylpropionate 1,2-dioxygenase: OG979_00825.
(6) 2-Hydroxy-6-ketononatrienedioate => 2-Hydroxy-2,4-pentadienoate. 2-Hydroxy-6-ketononatrienedioate + H2O <=> 2-Hydroxy-2,4-pentadienoate + Fumarate (R06789, EC 3.7.1.14). Catalysed by 2-hydroxy-6-oxonona-2,4-dienedioate hydrolase: OG979_00830.
(7) 2-Hydroxy-2,4-pentadienoate => 4-Hydroxy-2-oxopentanoate. 2-Hydroxy-2,4-pentadienoate + H2O <=> 4-Hydroxy-2-oxopentanoate (R02601, EC 4.2.1.80). Catalysed by 2-keto-4-pentenoate hydratase: OG979_36525.
(8) 4-Hydroxy-2-oxopentanoate => Acetaldehyde. Acetaldehyde + Pyruvate <=> 4-Hydroxy-2-oxopentanoate (R00750, EC 4.1.3.39). Catalysed by 4-hydroxy 2-oxovalerate aldolase: dmpG (OG979_36515).
(9) Acetaldehyde <=> Acetyl-CoA. Acetaldehyde + CoA + NAD+ <=> Acetyl-CoA + NADH + H+ (R00228, EC 1.2.1.10). Catalysed by acetaldehyde dehydrogenase: OG979_36520.

[Reaction sequence 2 (genes listed for only part of it)]
(1) Phenylacetic acid => Phenylacetyl-CoA. ATP + Phenylacetic acid + CoA <=> AMP + Diphosphate + Phenylacetyl-CoA (R02539, EC 6.2.1.30). Catalysed by phenylacetate-CoA ligase: OG979_29080.
(2) Phenylacetyl-CoA => 2-(1,2-Epoxy-1,2-dihydrophenyl)acetyl-CoA. Phenylacetyl-CoA + Oxygen + NADPH + H+ <=> 2-(1,2-Epoxy-1,2-dihydrophenyl)acetyl-CoA + H2O + NADP+ (R09838, EC 1.14.13.149). Catalysed by ring-1,2-phenylacetyl-CoA epoxidase subunit PaaA: paaA (OG979_32020); ring-1,2-phenylacetyl-CoA epoxidase subunit PaaB: paaB (OG979_32025); ring-1,2-phenylacetyl-CoA epoxidase subunit PaaC: paaC (OG979_32030); ring-1,2-phenylacetyl-CoA epoxidase subunit PaaD: paaJ (OG979_32035); ring-1,2-phenylacetyl-CoA epoxidase subunit PaaE: paaK (OG979_32040).
(3) 2-(1,2-Epoxy-1,2-dihydrophenyl)acetyl-CoA <=> 2-Oxepin-2(3H)-ylideneacetyl-CoA (R09837, EC 5.3.3.18). Catalysed by 2-(1,2-epoxy-1,2-dihydrophenyl)acetyl-CoA isomerase: OG979_09390.
(4) 2-Oxepin-2(3H)-ylideneacetyl-CoA => 3-Oxo-5,6-dehydrosuberyl-CoA semialdehyde. 2-Oxepin-2(3H)-ylideneacetyl-CoA + H2O <=> 3-Oxo-5,6-dehydrosuberyl-CoA semialdehyde (R09836, EC 3.3.2.12). Catalysed by oxepin-CoA hydrolase / 3-oxo-5,6-dehydrosuberyl-CoA semialdehyde dehydrogenase: paaZ (OG979_39970).
(5) 3-Oxo-5,6-dehydrosuberyl-CoA semialdehyde => 3-Oxo-5,6-dehydrosuberyl-CoA. 3-Oxo-5,6-dehydrosuberyl-CoA semialdehyde + NADP+ + H2O <=> 3-Oxo-5,6-dehydrosuberyl-CoA + NADPH + H+ (R09820, EC 1.2.1.91). Catalysed by oxepin-CoA hydrolase / 3-oxo-5,6-dehydrosuberyl-CoA semialdehyde dehydrogenase: paaZ.
(6) 3-Oxo-5,6-dehydrosuberyl-CoA => 5-Carboxy-2-pentenoyl-CoA. 3-Oxo-5,6-dehydrosuberyl-CoA + CoA <=> 5-Carboxy-2-pentenoyl-CoA + Acetyl-CoA (R09839, EC 2.3.1.223). Catalysed by 2-(1,2-epoxy-1,2-dihydrophenyl)acetyl-CoA isomerase: OG979_09390.
(7) 5-Carboxy-2-pentenoyl-CoA => (3S)-3-Hydroxyadipyl-CoA. 5-Carboxy-2-pentenoyl-CoA + H2O <=> (3S)-3-Hydroxyadipyl-CoA (R06942, EC 4.2.1.17). Catalysed by enoyl-CoA hydratase: OG979_07530, OG979_32600.
(8) (3S)-3-Hydroxyadipyl-CoA => 3-Oxoadipyl-CoA. (3S)-3-Hydroxyadipyl-CoA + NAD+ <=> 3-Oxoadipyl-CoA + NADH + H+ (R06941, EC 1.1.1.157). Catalysed by 3-hydroxybutyryl-CoA dehydrogenase: OG979_10175, OG979_16655, OG979_25465.
(9) 3-Oxoadipyl-CoA => Succinyl-CoA. Reaction R00829. No gene is listed for this step.

[Further reactions]
  3-(2,3-Dihydroxyphenyl)propanoate => 2-Hydroxy-6-oxonona-2,4-diene-1,9-dioate. 3-(2,3-Dihydroxyphenyl)propanoate + Oxygen <=> 2-Hydroxy-6-oxonona-2,4-diene-1,9-dioate (R04376, EC 1.13.11.16). Catalysed by 2,3-dihydroxyphenylpropionate 1,2-dioxygenase: OG979_00825.
  2-Hydroxy-6-oxonona-2,4-diene-1,9-dioate => Succinate + 2-Hydroxy-2,4-pentadienoate. 2-Hydroxy-2,4-pentadienoate + Succinate <=> 2-Hydroxy-6-oxonona-2,4-diene-1,9-dioate + H2O (R02603, EC 3.7.1.14). Catalysed by 2-hydroxy-6-oxonona-2,4-dienedioate hydrolase: OG979_00830.
  3-(3-Hydroxyphenyl)propanoic acid => 3-(2,3-Dihydroxyphenyl)propanoate. 3-(3-Hydroxyphenyl)propanoic acid + Oxygen + NADH + H+ <=> 3-(2,3-Dihydroxyphenyl)propanoate + H2O + NAD+ (R06786, EC 1.14.13.127). Catalysed by 3-(3-hydroxy-phenyl)propionate hydroxylase: OG979_34185.
  Phenylpropanoate => cis-3-(Carboxy-ethyl)-3,5-cyclo-hexadiene-1,2-diol. Phenylpropanoate + Oxygen + NADH + H+ <=> cis-3-(Carboxy-ethyl)-3,5-cyclo-hexadiene-1,2-diol + NAD+ (R06782, EC 1.14.12.19). Catalysed by 3-phenylpropionate/trans-cinnamate dioxygenase ferredoxin reductase component: OG979_04445, OG979_05485, OG979_09060.
  Phenylacetyl-CoA => Phenylacetic acid. Phenylacetyl-CoA + H2O <=> Phenylacetic acid + CoA (R09840, EC 3.1.2.-). Catalysed by acyl-CoA thioesterase: paaI (OG979_00330).
  Phenylpyruvate <=> L-Phenylalanine. L-Phenylalanine + 2-Oxoglutarate <=> Phenylpyruvate + L-Glutamate (R00694, EC 2.6.1.1, 2.6.1.9). Catalysed by aspartate aminotransferase: OG979_10145, OG979_22465, OG979_41425; histidinol-phosphate aminotransferase: OG979_03730, hisC (OG979_16885), cobC (OG979_28050).
  D-Phenylalanine => Phenylpyruvate. D-Phenylalanine + H2O + Quinone <=> Phenylpyruvate + Ammonia + Hydroquinone (R01374, EC 1.4.5.1). Catalysed by D-amino-acid dehydrogenase: OG979_26140.
  Phenylpyruvate => 2-Hydroxyphenylacetate. Phenylpyruvate + Oxygen <=> 2-Hydroxyphenylacetate + CO2 (R01372, EC 1.13.11.27). Catalysed by 4-hydroxyphenylpyruvate dioxygenase: hppD (OG979_10780).
  2-Phenylacetamide => Phenylacetic acid. 2-Phenylacetamide + H2O <=> Phenylacetic acid + Ammonia (R02540, EC 3.5.1.4). Catalysed by amidase: OG979_06385, OG979_09035, OG979_25420, OG979_28180, OG979_28260, OG979_39050.
  L-Phenylalanine => 2-Phenylacetamide. L-Phenylalanine + Oxygen <=> 2-Phenylacetamide + CO2 (R00698, EC 1.11.1.21). Catalysed by catalase-peroxidase: katG (OG979_27305).
  L-Phenylalanine => Phenethylamine. L-Phenylalanine <=> Phenethylamine + CO2 (R00699, EC 4.1.1.28). Catalysed by aromatic-L-amino-acid/L-tryptophan decarboxylase: OG979_14780.
  Phenethylamine <=> Phenylacetaldehyde. Phenethylamine + Oxygen + H2O <=> Phenylacetaldehyde + Ammonia + Hydrogen peroxide (R02613, EC 1.4.3.4). Catalysed by monoamine oxidase: OG979_03965.
  Phenylethyl alcohol <=> Phenylacetaldehyde. Phenylethyl alcohol + NAD+ <=> Phenylacetaldehyde + NADH + H+ (R02611, EC 1.1.1.90). Catalysed by aryl-alcohol dehydrogenase: OG979_19995.

Name of this pathway: Phenylalanine metabolism - Actinomadura citrea
KEGG pathway acir00360
Class: Metabolism > Amino acid metabolism

[Modules complete in this genome]
  Trans-cinnamate degradation, trans-cinnamate => acetyl-CoA (M00545)
